# P2rx4
Organism: Mus musculus (translated from human by orthology)
Identifier: Q9Z257

Regulation collected from pathway and interaction resources:
1. Sp1 represses transcription of P2rx4 [ExTRI, GEREDB, TRRUST, DoRothEA confidence D; PMID 11299224]